Organism: Oryza sativa Kitaake
Source: MapMan bin assignment (PLAZA 5.0)

Genes assigned to this bin (1):
- OsKitaake09g035800

MapMan bin: Protein modification > phosphorylation > protein serine/threonine phosphatase superfamily > PPP Fe-Zn-dependent phosphatase families > PP4-class phosphatase complex > catalytic component PP4c
Identifier: 18.4.25.1.3.1
Parent bin: Protein modification > phosphorylation > protein serine/threonine phosphatase superfamily > PPP Fe-Zn-dependent phosphatase families > PP4-class phosphatase complex
